Pathway: Thiamine metabolism - Marinobacter psychrophilus
KEGG pathway mpq00730
Organism: Marinobacter psychrophilus (Prokaryotes > Bacteria > other Gammaproteobacteria > Marinobacter)
Genes are placed on KEGG's reference pathway by orthology. The organism may not use every step.
Class: Metabolism > Metabolism of cofactors and vitamins

Thiamine biosynthesis, archaea, AIR (+ NAD+) => TMP/TPP (module M00896, partly present)
Step 1: Glycine + NAD+ => ADP-5-ethyl-4-methylthiazole-2-carboxylate. Reaction R12026. No gene is listed for this step.
Step 2: ADP-5-ethyl-4-methylthiazole-2-carboxylate => 2-(2-Carboxy-4-methylthiazol-5-yl)ethyl phosphate. Reaction R10711. No gene is listed for this step.
Step 3: New starting compound: Aminoimidazole ribotide => 4-Amino-2-methyl-5-(phosphooxymethyl)pyrimidine. Reaction R03472. No gene is listed for this step.
Step 4: 4-Amino-2-methyl-5-(phosphooxymethyl)pyrimidine => 4-Amino-5-hydroxymethyl-2-methylpyrimidine diphosphate. ATP + 4-Amino-2-methyl-5-(phosphooxymethyl)pyrimidine <=> ADP + 4-Amino-5-hydroxymethyl-2-methylpyrimidine diphosphate (R04509, EC 2.7.4.7). Catalysed by hydroxymethylpyrimidine/phosphomethylpyrimidine kinase: ABA45_03030.
Step 5: 4-Amino-5-hydroxymethyl-2-methylpyrimidine diphosphate + 2-(2-Carboxy-4-methylthiazol-5-yl)ethyl phosphate => Thiamin monophosphate. 4-Amino-5-hydroxymethyl-2-methylpyrimidine diphosphate + 2-(2-Carboxy-4-methylthiazol-5-yl)ethyl phosphate <=> Thiamin monophosphate + Diphosphate + CO2 (R10712, EC 2.5.1.3). Catalysed by thiamine-phosphate pyrophosphorylase: ABA45_03025.
Step 6: Thiamin monophosphate => Thiamin diphosphate. ATP + Thiamin monophosphate <=> ADP + Thiamin diphosphate (R00617, EC 2.7.4.16). Catalysed by thiamine-monophosphate kinase: ABA45_03730.

Thiamine salvage pathway, HMP/HET => TMP (module M00899, partly present)
Step 1: 5-(2-Hydroxyethyl)-4-methylthiazole => 4-Methyl-5-(2-phosphooxyethyl)thiazole. Reaction R04448. No gene is listed for this step.
Step 2: New starting compound: 4-Amino-5-hydroxymethyl-2-methylpyrimidine => 4-Amino-2-methyl-5-(phosphooxymethyl)pyrimidine. ATP + 4-Amino-5-hydroxymethyl-2-methylpyrimidine <=> ADP + 4-Amino-2-methyl-5-(phosphooxymethyl)pyrimidine (R03471, EC 2.7.1.49). Catalysed by hydroxymethylpyrimidine/phosphomethylpyrimidine kinase: ABA45_03030.
Step 3: 4-Amino-2-methyl-5-(phosphooxymethyl)pyrimidine => 4-Amino-5-hydroxymethyl-2-methylpyrimidine diphosphate. Reaction R04509 (ABA45_03030), as in step 4 of module M00896.
Step 4: 4-Amino-5-hydroxymethyl-2-methylpyrimidine diphosphate + 4-Methyl-5-(2-phosphooxyethyl)thiazole => Thiamin monophosphate. 4-Amino-5-hydroxymethyl-2-methylpyrimidine diphosphate + 4-Methyl-5-(2-phosphooxyethyl)thiazole <=> Diphosphate + Thiamin monophosphate (R03223, EC 2.5.1.3). Catalysed by thiamine-phosphate pyrophosphorylase: ABA45_03025.

Further reactions
1-Deoxy-D-xylulose 5-phosphate + Iminoglycine + Thiocarboxy-[sulfur-carrier protein] => 2-[(2R,5Z)-2-Carboxy-4-methylthiazol-5(2H)-ylidene]ethyl phosphate. 1-Deoxy-D-xylulose 5-phosphate + Iminoglycine + Thiocarboxy-[sulfur-carrier protein] <=> 2-[(2R,5Z)-2-Carboxy-4-methylthiazol-5(2H)-ylidene]ethyl phosphate + Sulfur-carrier protein + 2 H2O (R10247, EC 2.8.1.10). Catalysed by thiazole synthase: ABA45_17510.
Thiamin monophosphate => Thiamine. Thiamin monophosphate + H2O <=> Thiamine + Orthophosphate (R02135, EC 3.1.3.100). Catalysed by ribosome biogenesis GTPase / thiamine phosphate phosphatase: ABA45_13055.
Thiamin diphosphate => Thiamin monophosphate. Thiamin diphosphate + H2O <=> Thiamin monophosphate + Orthophosphate (R00615, EC 3.6.1.-). Catalysed by ribosome biogenesis GTPase / thiamine phosphate phosphatase: ABA45_13055.
Thiamin diphosphate => Thiamin triphosphate. Thiamin diphosphate + ADP <=> Thiamin triphosphate + AMP (R11319, EC 2.7.4.3). Catalysed by adenylate kinase: ABA45_12460.
Thiamine => 4-Amino-5-hydroxymethyl-2-methylpyrimidine + 5-(2-Hydroxyethyl)-4-methylthiazole. Thiamine + H2O <=> 4-Amino-5-hydroxymethyl-2-methylpyrimidine + 5-(2-Hydroxyethyl)-4-methylthiazole + H+ (R02133, EC 3.5.99.2). Catalysed by thiaminase (transcriptional activator TenA): ABA45_05585.
4-Amino-5-aminomethyl-2-methylpyrimidine => 4-Amino-5-hydroxymethyl-2-methylpyrimidine. 4-Amino-5-aminomethyl-2-methylpyrimidine + H2O <=> 4-Amino-5-hydroxymethyl-2-methylpyrimidine + Ammonia (R09993, EC 3.5.99.2). Catalysed by thiaminase (transcriptional activator TenA): ABA45_05585.
D-Glyceraldehyde 3-phosphate + Pyruvate => 1-Deoxy-D-xylulose 5-phosphate. Pyruvate + D-Glyceraldehyde 3-phosphate <=> 1-Deoxy-D-xylulose 5-phosphate + CO2 (R05636, EC 2.2.1.7). Catalysed by 1-deoxy-D-xylulose-5-phosphate synthase: ABA45_04125.
[Enzyme]-cysteine + L-Cysteine => [Enzyme]-S-sulfanylcysteine. [Enzyme]-cysteine + L-Cysteine <=> [Enzyme]-S-sulfanylcysteine + L-Alanine (R07460, EC 2.8.1.7). Catalysed by cysteine desulfurase: ABA45_08005.
